Organism: Prunus mume
Source: PlantRegMap
Method: promoter motif matches that lie in conserved elements or pass the FunTFBS conservation filter

Targets with a functional binding site (FunTFBS) (325):
LOC103331227, LOC103340724, LOC107881465, LOC103320917, LOC107881217, LOC103344531, LOC103318986, LOC103334279, LOC103339664, LOC103325914, LOC103324403, LOC103335797, LOC103321009, LOC103321095, LOC103342223, LOC103319268, LOC103323218, LOC103341764, LOC103338752, LOC103332252, LOC103322745, LOC103331525, LOC103319375, LOC103341825, LOC103338416,
LOC103327851, LOC103334997, LOC103341415, TRNAM-CAU, LOC103333929, LOC103327135, LOC103332706, LOC103325811, LOC103319625, LOC103334130, LOC103331901, LOC103320906, LOC107880265, LOC107880539, LOC103340652, LOC103321394, LOC103330691, LOC103321591, LOC103339391, LOC103340140, LOC103338906, LOC103332920, LOC103333634, TRNAF-GAA, LOC107880151,
LOC103321766, LOC103337396, LOC103323002, LOC103340826, LOC103339324, LOC103321041, LOC103343950, LOC107881811, LOC103331205, LOC103334338, LOC103328458, LOC103318585, LOC103334220, LOC103342833, LOC103333413, LOC103318792, LOC103333392, LOC103339965, LOC103322030, LOC103320846, LOC103326381, LOC103320339, LOC103332193, LOC103334335, LOC107880925,
LOC103318656, LOC103337837, LOC103333966, LOC103319631, LOC103333344, LOC103323948, LOC103343110, LOC107881755, LOC103336540, LOC103327940, LOC103331857, LOC103331719, LOC103336886, LOC103334222, LOC103336845, LOC103339168, LOC103334129, LOC103327251, LOC103324670, LOC103321257, LOC103328635, LOC103337355, LOC103321809, LOC103334146, LOC103327379,
LOC103341505, LOC103343273, LOC103341319, LOC103321616, LOC103336982, LOC103336654, LOC103328159, LOC103321659, LOC103343274, LOC103328285, LOC103320041, LOC103337560, LOC103341016, LOC103322352, LOC103330453, LOC103334278, LOC103319058, LOC103340092, LOC103339882, LOC103333745, LOC103326230, LOC103331843, LOC103322031, LOC103334495, LOC103328418,
LOC103323162, LOC103341969, LOC103334117, LOC103337219, LOC103343210, LOC103336516, LOC103337836, LOC103329943, LOC103320174, LOC103327637, LOC103327806, LOC103338112, LOC103338683, LOC107881342, LOC103343435, LOC103339928, LOC103324888, LOC103329873, LOC103328875, LOC103326871, LOC103333369, TRNAR-CCU, LOC103339404, LOC107881156, LOC103327599,
TRNAE-CUC, LOC103319023, LOC103338873, LOC103343143, LOC103343942, LOC103342292, LOC103318768, LOC103328381, LOC103342051, LOC103319505, LOC103332932, LOC103319153, LOC103337171, LOC103338697, LOC103327424, LOC103329871, LOC103334489, LOC103323259, LOC103327313, LOC103329039, LOC103332296, LOC103334131, LOC103338250, TRNAK-CUU, LOC103337743,
LOC107880441, LOC103322814, LOC103340008, LOC103323238, LOC103330549, LOC107880104, LOC103332842, LOC103343122, LOC103337453, LOC103323327, LOC103328567, LOC103340156, LOC103325044, LOC103323061, LOC103341015, LOC103325899, LOC103336594, LOC103328876, LOC103340363, LOC103340959, LOC103344644, LOC103322641, LOC103334135, LOC103320952, LOC103336271,
LOC103324434, LOC107881744, LOC103328001, LOC103320608, LOC103330233, LOC103319864, LOC103319689, LOC103320378, LOC103332562, LOC103327701, LOC103321380, LOC103319728, LOC103336732, LOC103342976, LOC103323782, LOC103325642, LOC103322034, LOC103327692, LOC103323358, LOC103328158, LOC103331128, LOC103337863, LOC103333075, LOC103327864, LOC103336759,
LOC103343491, LOC103322573, LOC103344631, LOC103320551, LOC103337810, LOC103319447, LOC103323341, LOC103339683, LOC103342411, LOC103320690, LOC103342228, LOC103332163, LOC103323798, LOC103335251, LOC103344036, LOC103321133, LOC103334030, LOC103322192, LOC103338222, LOC103338302, LOC103339995, LOC103322190, LOC103333549, LOC103333594, LOC103335961,
LOC103332998, LOC103341763, LOC103333816, LOC103337866, LOC103342420, LOC103333981, LOC103321779, LOC103327260, LOC103333506, TRNAA-UGC, LOC103343574, LOC103331543, LOC103331743, LOC103321739, LOC103323767, LOC103330854, LOC107881239, LOC107881829, LOC103333067, LOC103342333, LOC103330288, LOC103320141, LOC103342112, LOC103333507, LOC103342581,
LOC103323654, LOC103320609, LOC103344035, LOC103321461, LOC103334217, LOC103330421, LOC103333930, LOC103328060, LOC103332673, LOC103320568, LOC103325319, LOC103332699, LOC103327328, LOC103342247, LOC103339866, LOC107881745, LOC103320919, LOC103320078, LOC103321169, LOC103322569, LOC103320073, LOC103333110, TRNAR-ACG, LOC103339189, LOC103338130,
LOC103334306, LOC103332309, LOC103322092, LOC103323943, LOC103329852, LOC103336530, LOC103321310, LOC103330577, LOC103338183, LOC107881578, LOC103338285, LOC103334955, LOC103343570, LOC103329870, LOC103333182, LOC103323251, LOC103343164, LOC103339966, LOC103343538, LOC103338987, LOC103329514, LOC103341735, LOC103339790, LOC103318799, LOC103321662

Targets with a motif in a conserved element (517):
LOC103318617, LOC103318618, LOC103318644, LOC103318693, LOC103318709, LOC103318736, LOC103318737, LOC103318762, LOC103318810, LOC103318874, LOC103318885, LOC103318887, LOC103318940, LOC103318962, LOC103319214, LOC103319300, LOC103319303, LOC103319345, LOC103319424, LOC103319657, LOC103319711, LOC103319844, LOC103319939, LOC103319947, LOC103320006,
LOC103320014, LOC103320023, LOC103320027, LOC103320087, LOC103320097, LOC103320108, LOC103320254, LOC103320340, LOC103320393, LOC103320505, LOC103320506, LOC103320541, LOC103320543, LOC103320586, LOC103320611, LOC103320661, LOC103320716, LOC103320750, LOC103320864, LOC103320873, LOC103320932, LOC103320976, LOC103321000, LOC103321082, LOC103321096,
LOC103321102, LOC103321104, LOC103321110, LOC103321176, LOC103321203, LOC103321220, LOC103321264, LOC103321265, LOC103321343, LOC103321392, LOC103321401, LOC103321463, LOC103321517, LOC103321556, LOC103321615, LOC103321632, LOC103321645, LOC103321697, LOC103321720, LOC103321754, LOC103321835, LOC103321849, LOC103321850, LOC103321880, LOC103321900,
LOC103321914, LOC103321934, LOC103322046, LOC103322175, LOC103322452, LOC103322520, LOC103322528, LOC103322550, LOC103322552, LOC103322620, LOC103322908, LOC103323000, LOC103323101, LOC103323193, LOC103323209, LOC103323234, LOC103323265, LOC103323282, LOC103323534, LOC103323564, LOC103323608, LOC103323686, LOC103323698, LOC103323742, LOC103323804,
LOC103323858, LOC103323931, LOC103323956, LOC103323984, LOC103324021, LOC103324138, LOC103324158, LOC103324216, LOC103324218, LOC103324268, LOC103324449, LOC103324519, LOC103324540, LOC103324643, LOC103324689, LOC103324778, LOC103324836, LOC103324951, LOC103324953, LOC103324968, LOC103325014, LOC103325047, LOC103325085, LOC103325088, LOC103325208,
LOC103325221, LOC103325252, LOC103325261, LOC103325270, LOC103325307, LOC103325346, LOC103325424, LOC103325448, LOC103325454, LOC103325563, LOC103325774, LOC103325828, LOC103325847, LOC103325910, LOC103325929, LOC103325946, LOC103325983, LOC103326158, LOC103326167, LOC103326193, LOC103326196, LOC103326318, LOC103326326, LOC103326349, LOC103326460,
LOC103326466, LOC103326471, LOC103326525, LOC103326532, LOC103326599, LOC103326626, LOC103326683, LOC103326799, LOC103326827, LOC103326879, LOC103326957, LOC103327114, LOC103327344, LOC103327348, LOC103327395, LOC103327476, LOC103327543, LOC103327576, LOC103327611, LOC103327613, LOC103327621, LOC103327699, LOC103327700, LOC103327823, LOC103327847,
LOC103327908, LOC103327921, LOC103328034, LOC103328042, LOC103328395, LOC103328690, LOC103328701, LOC103328803, LOC103328905, LOC103328972, LOC103328991, LOC103329108, LOC103329109, LOC103329196, LOC103329250, LOC103329302, LOC103329329, LOC103329330, LOC103329376, LOC103329425, LOC103329499, LOC103329573, LOC103329705, LOC103329773, LOC103329779,
LOC103329781, LOC103329825, LOC103329881, LOC103329959, LOC103330092, LOC103330179, LOC103330221, LOC103330293, LOC103330296, LOC103330337, LOC103330338, LOC103330375, LOC103330376, LOC103330412, LOC103330469, LOC103330471, LOC103330542, LOC103330556, LOC103330592, LOC103330642, LOC103330668, LOC103330673, LOC103330685, LOC103330823, LOC103330852,
LOC103330858, LOC103330990, LOC103331030, LOC103331089, LOC103331107, LOC103331170, LOC103331313, LOC103331333, LOC103331361, LOC103331392, LOC103331547, LOC103331598, LOC103331620, LOC103331653, LOC103331673, LOC103331690, LOC103331701, LOC103331717, LOC103331726, LOC103331876, LOC103332030, LOC103332034, LOC103332153, LOC103332521, LOC103332538,
LOC103332658, LOC103332660, LOC103332674, LOC103332751, LOC103332770, LOC103332794, LOC103332795, LOC103332815, LOC103332839, LOC103332869, LOC103332912, LOC103332961, LOC103332974, LOC103333047, LOC103333049, LOC103333051, LOC103333054, LOC103333084, LOC103333136, LOC103333331, LOC103333335, LOC103333353, LOC103333456, LOC103333495, LOC103333542,
LOC103333590, LOC103333641, LOC103333647, LOC103333656, LOC103333699, LOC103333707, LOC103333710, LOC103333744, LOC103333771, LOC103333791, LOC103333836, LOC103333945, LOC103333957, LOC103333964, LOC103333967, LOC103333976, LOC103333979, LOC103333984, LOC103334064, LOC103334114, LOC103334115, LOC103334139, LOC103334161, LOC103334253, LOC103334307,
LOC103334346, LOC103334365, LOC103334404, LOC103334428, LOC103334483, LOC103334487, LOC103334498, LOC103334514, LOC103334542, LOC103334586, LOC103334587, LOC103334627, LOC103334758, LOC103334760, LOC103334790, LOC103334842, LOC103334870, LOC103334872, LOC103334920, LOC103334924, LOC103334954, LOC103335080, LOC103335089, LOC103335213, LOC103335226,
LOC103335367, LOC103335637, LOC103335685, LOC103335726, LOC103335805, LOC103335827, LOC103335924, LOC103335962, LOC103335988, LOC103336070, LOC103336084, LOC103336119, LOC103336236, LOC103336258, LOC103336319, LOC103336331, LOC103336478, LOC103336537, LOC103336538, LOC103336578, LOC103336597, LOC103336705, LOC103336827, LOC103336848, LOC103336852,
LOC103336946, LOC103336964, LOC103337162, LOC103337224, LOC103337273, LOC103337295, LOC103337335, LOC103337364, LOC103337391, LOC103337600, LOC103337667, LOC103337696, LOC103337742, LOC103337770, LOC103337795, LOC103337886, LOC103337900, LOC103337931, LOC103338012, LOC103338050, LOC103338058, LOC103338143, LOC103338216, LOC103338243, LOC103338262,
LOC103338276, LOC103338288, LOC103338417, LOC103338421, LOC103338425, LOC103338470, LOC103338471, LOC103338473, LOC103338474, LOC103338544, LOC103338546, LOC103338587, LOC103338588, LOC103338607, LOC103338627, LOC103338743, LOC103338745, LOC103338773, LOC103338850, LOC103338884, LOC103338886, LOC103338900, LOC103338965, LOC103339007, LOC103339079,
LOC103339138, LOC103339314, LOC103339369, LOC103339370, LOC103339376, LOC103339433, LOC103339504, LOC103339511, LOC103339612, LOC103339631, LOC103339657, LOC103339662, LOC103339672, LOC103339673, LOC103339698, LOC103339785, LOC103339852, LOC103339974, LOC103340087, LOC103340151, LOC103340181, LOC103340270, LOC103340292, LOC103340442, LOC103340524,
LOC103340551, LOC103340727, LOC103340754, LOC103340786, LOC103340856, LOC103340889, LOC103340895, LOC103340977, LOC103341055, LOC103341074, LOC103341108, LOC103341119, LOC103341120, LOC103341156, LOC103341200, LOC103341214, LOC103341237, LOC103341258, LOC103341261, LOC103341289, LOC103341291, LOC103341343, LOC103341348, LOC103341350, LOC103341436,
LOC103341442, LOC103341472, LOC103341482, LOC103341495, LOC103341511, LOC103341533, LOC103341555, LOC103341641, LOC103341645, LOC103341762, LOC103341996, LOC103342149, LOC103342273, LOC103342365, LOC103342442, LOC103342463, LOC103342495, LOC103342529, LOC103342596, LOC103342606, LOC103342703, LOC103342933, LOC103342938, LOC103342946, LOC103342978,
LOC103343069, LOC103343278, LOC103343282, LOC103343357, LOC103343592, LOC103343607, LOC103343876, LOC103343933, LOC103343934, LOC103343979, LOC103344038, LOC103344178, LOC103344224, LOC103344528, LOC103344594, LOC103344678, LOC107880114, LOC107880121, LOC107880128, LOC107880237, LOC107880243, LOC107880348, LOC107880445, LOC107880480, LOC107880500,
LOC107880547, LOC107880761, LOC107881120, LOC107881259, LOC107881449, LOC107881613, LOC107881675, LOC107881702, LOC107881714, TRNAA-CGC, TRNAH-GUG, TRNAI-AAU, TRNAL-CAA, TRNAN-GUU, TRNAT-UGU, TRNAV-AAC, TRNAW-CCA

Regulon: LOC103319347 targets
Product: ethylene-responsive transcription factor ERF021-like
